# Arginine and proline metabolism - Fervidibacter sacchari
KEGG pathway fsh00330
Organism: Fervidibacter sacchari (Prokaryotes > Bacteria > Bacteria incertae sedis > Fervidibacter)
Genes are placed on KEGG's reference pathway by orthology. The organism may not use every step.
Class: Metabolism > Amino acid metabolism

Polyamine biosynthesis, arginine => agmatine => putrescine => spermidine (module M00133, complete in this genome)
1. L-Arginine => Agmatine. L-Arginine <=> Agmatine + CO2 (R00566, EC 4.1.1.19). Catalysed by arginine decarboxylase: Q2T83_15430.
2. Agmatine => Putrescine. Agmatine + H2O <=> Putrescine + Urea (R01157, EC 3.5.3.11). Catalysed by agmatinase: speB (Q2T83_05175).
3. New starting compound: S-Adenosyl-L-methionine => S-Adenosylmethioninamine. S-Adenosyl-L-methionine + H+ <=> S-Adenosylmethioninamine + CO2 (R00178, EC 4.1.1.50). Catalysed by S-adenosylmethionine decarboxylase: speD (Q2T83_15435).
4. S-Adenosylmethioninamine + Putrescine => Spermidine. S-Adenosylmethioninamine + Putrescine <=> 5'-Methylthioadenosine + Spermidine (R01920, EC 2.5.1.16). Catalysed by spermidine synthase: speE (Q2T83_15440).

Proline biosynthesis, glutamate => proline (module M00015, complete in this genome)
1. L-Glutamate => L-Glutamyl 5-phosphate. ATP + L-Glutamate <=> ADP + L-Glutamyl 5-phosphate (R00239, EC 2.7.2.11). Catalysed by glutamate 5-kinase: proB (Q2T83_11730).
2. L-Glutamyl 5-phosphate => L-Glutamate 5-semialdehyde. L-Glutamate 5-semialdehyde + Orthophosphate + NADP+ <=> L-Glutamyl 5-phosphate + NADPH + H+ (R03313, EC 1.2.1.41). Catalysed by glutamate-5-semialdehyde dehydrogenase: Q2T83_02315.
3. L-Glutamate 5-semialdehyde <=> (S)-1-Pyrroline-5-carboxylate. L-Glutamate 5-semialdehyde <=> (S)-1-Pyrroline-5-carboxylate + H2O (R03314). Non-enzymatic.
4. (S)-1-Pyrroline-5-carboxylate <=> L-Proline. L-Proline + NADP+ <=> (S)-1-Pyrroline-5-carboxylate + NADPH + H+ (R01251, EC 1.5.1.2). Catalysed by pyrroline-5-carboxylate reductase: proC (Q2T83_12560).

Further reactions
- (S)-1-Pyrroline-5-carboxylate <=> L-Proline. L-Proline + NAD+ <=> (S)-1-Pyrroline-5-carboxylate + NADH + H+ (R01248, EC 1.5.1.2). Catalysed by pyrroline-5-carboxylate reductase: proC.
- Putrescine => 4-Aminobutyraldehyde. Putrescine + 2-Oxoglutarate <=> 4-Aminobutyraldehyde + L-Glutamate (R01155, EC 2.6.1.82). Catalysed by putrescine aminotransferase: Q2T83_00790.
- Creatinine <=> Creatine. Creatinine + H2O <=> Creatine (R01884, EC 3.5.2.10). Catalysed by creatinine amidohydrolase: Q2T83_13165.
- L-1-Pyrroline-3-hydroxy-5-carboxylate => Hydroxyproline. Hydroxyproline + NAD+ <=> L-1-Pyrroline-3-hydroxy-5-carboxylate + NADH + H+ (R03291, EC 1.5.1.2). Catalysed by pyrroline-5-carboxylate reductase: proC.
- L-1-Pyrroline-3-hydroxy-5-carboxylate => Hydroxyproline. Hydroxyproline + NADP+ <=> L-1-Pyrroline-3-hydroxy-5-carboxylate + NADPH + H+ (R03293, EC 1.5.1.2). Catalysed by pyrroline-5-carboxylate reductase: proC.
- L-erythro-4-Hydroxyglutamate => (4R)-4-Hydroxy-2-oxoglutarate. L-erythro-4-Hydroxyglutamate + 2-Oxoglutarate <=> (4R)-4-Hydroxy-2-oxoglutarate + L-Glutamate (R05052, EC 2.6.1.1). Catalysed by aspartate aminotransferase: Q2T83_16125.

Modules complete in this genome
- Polyamine biosynthesis, arginine => agmatine => putrescine => spermidine (M00133)
- Proline biosynthesis, glutamate => proline (M00015)
